Target: Klhl41
Organism: Mus musculus (translated from human by orthology)
Evidence: text mining, prediction, high-throughput screens or automatic expansion of pathway diagrams; not curated as such by hand
Identifier: A2AUC9
Protein name: Kelch-like protein 41

Text-mined or predicted regulation:
- Transcription factors without a cited paper, each regulates transcription of Klhl41: Cebpa, Ctcf, Fos, Gata3, Stat1 [PAZAR, DoRothEA confidence D]